Organism: Rattus norvegicus (translated from human by orthology)
Evidence: text mining, prediction, high-throughput screens or automatic expansion of pathway diagrams; not curated as such by hand

Text-mined or predicted regulation:
- Transcription factors without a cited paper, each regulates transcription of [this gene product]: E2f4, Tfap2c [PAZAR, DoRothEA confidence D]

Target: A6KNN7
Identifier: A6KNN7